Glycolysis / Gluconeogenesis in Streptomyces violaceusniger Tu 4113
Subsystem of KBase model GCF_000147815.2, a genome-scale metabolic model of Streptomyces violaceusniger Tu 4113. It holds 21 reactions and 67 genes.
The model file names no subsystems; reactions are grouped by the subsystem or pathway that their identifiers have in BiGG, VMH, KEGG or MetaCyc, so a group may be only a fragment of its pathway.

- H2O + Salicin-6P => beta-D-Glucose 6-phosphate + Saligenin in the cytosol. Salicin 6-phosphate glucohydrolase (EC 3.2.1.86), encoded by STRVI_RS16780 and STRVI_RS37300 and STRVI_RS20175. KEGG R05134.
- beta-D-Glucose 6-phosphate <=> D-fructose-6-phosphate in the cytosol. beta-D-Glucose 6-phosphate ketol-isomerase (EC 5.3.1.9), encoded by STRVI_RS32835. KEGG R03321.
- ATP + beta-D-Glucose <=> ADP + H+ + beta-D-Glucose 6-phosphate in the cytosol. ATP:beta-D-glucose 6-phosphotransferase (EC 2.7.1.1, 2.7.1.2), encoded by STRVI_RS33720. KEGG R01600.
- D-glucose-6-phosphate <=> beta-D-Glucose 6-phosphate in the cytosol. alpha-D-Glucose 6-phosphate ketol-isomerase (EC 5.1.3.15, 5.3.1.9), encoded by STRVI_RS32835. KEGG R02739.
- Oxaloacetate + GTP => CO2 + GDP + Phosphoenolpyruvate in the cytosol. GTP:oxaloacetate carboxy-lyase (adding GTP;phosphoenolpyruvate-forming) (EC 4.1.1.32), encoded by STRVI_RS05100. KEGG R00431.
- ATP + Pyruvate <=> ADP + Phosphoenolpyruvate + H+ in the cytosol. ATP:pyruvate 2-O-phosphotransferase (EC 2.7.1.40), encoded by STRVI_RS33120 and STRVI_RS07230. KEGG R00200.
- 2-Phospho-D-glycerate <=> H2O + Phosphoenolpyruvate in the cytosol. 2-phospho-D-glycerate hydro-lyase (phosphoenolpyruvate-forming) (EC 4.2.1.11), encoded by STRVI_RS40045. KEGG R00658.
- NAD + L-Lactate <=> NADH + Pyruvate + H+ in the cytosol. (S)-Lactate:NAD+ oxidoreductase (EC 1.1.1.27), encoded by STRVI_RS41480 and STRVI_RS21355 and STRVI_RS28260 and STRVI_RS24365. KEGG R00703.
- Pyruvate + TPP + H+ => CO2 + 2-Hydroxyethyl-ThPP in the cytosol. pyruvate:thiamin diphosphate acetaldehydetransferase (decarboxylating) (EC 1.2.4.1, 2.2.1.6, 4.1.1.1), encoded by (STRVI_RS07910 and STRVI_RS12405 and STRVI_RS07905) or (STRVI_RS35235 and STRVI_RS18380 and STRVI_RS33960) or (STRVI_RS00325 and STRVI_RS00320). KEGG R00014.
- Lipoamide + 2-Hydroxyethyl-ThPP <=> TPP + S-Acetyldihydrolipoamide in the cytosol. 2-(alpha-Hydroxyethyl)thiamine diphosphate:lipoamide (EC 1.2.4.1), encoded by (STRVI_RS35235 and STRVI_RS18380 and STRVI_RS33960) or (STRVI_RS00320 and STRVI_RS00325). KEGG R03270.
- H2O + Arbutin-6P => Quinol + beta-D-Glucose 6-phosphate in the cytosol. Arbutin 6-phosphate glucohydrolase (EC 3.2.1.86), encoded by STRVI_RS16780 and STRVI_RS37300 and STRVI_RS20175. KEGG R05133.
- 2-Phospho-D-glycerate <=> 3-Phosphoglycerate in the cytosol. 2-Phospho-D-glycerate 2,3-phosphomutase (EC 5.4.2.1, 5.4.2.11, 5.4.2.12), encoded by STRVI_RS41740. KEGG R01518.
- ATP + 3-Phosphoglycerate <=> ADP + 1,3-Bisphospho-D-glycerate in the cytosol. ATP:3-phospho-D-glycerate 1-phosphotransferase (EC 2.7.2.3), encoded by STRVI_RS32860. KEGG R01512.
- NAD + Phosphate + Glyceraldehyde3-phosphate <=> NADH + H+ + 1,3-Bisphospho-D-glycerate in the cytosol. D-Glyceraldehyde-3-phosphate:NAD+ oxidoreductase(phosphorylating) (EC 1.2.1.12, 1.2.1.59), encoded by STRVI_RS22610 and STRVI_RS32865. KEGG R01061.
- H2O + 1,3-Bisphospho-D-glycerate => Phosphate + H+ + 3-Phosphoglycerate in the cytosol. 3-Phospho-D-glyceroyl phosphate phosphohydrolase (EC 3.6.1.7), encoded by STRVI_RS08240. KEGG R01515.
- NADPH + H+ + 1,3-Bisphospho-D-glycerate => NADP + Phosphate + Glyceraldehyde3-phosphate in the cytosol. D-Glyceraldehyde-3-phosphate:NADP+ oxidoreductase(phosphorylating) (EC 1.2.1.13, 1.2.1.59), encoded by STRVI_RS19375. KEGG R01063.
- Glyceraldehyde3-phosphate <=> Glycerone-phosphate in the cytosol. D-glyceraldehyde-3-phosphate aldose-ketose-isomerase (EC 5.3.1.1), encoded by STRVI_RS22920 or STRVI_RS32855. KEGG R01015.
- NAD + Ethanol <=> NADH + H+ + Acetaldehyde in the cytosol. Ethanol:NAD+ oxidoreductase (EC 1.1.1.1, 1.1.1.71), encoded by STRVI_RS22160 and STRVI_RS27945 and STRVI_RS37425 and STRVI_RS30770 and STRVI_RS41395 and STRVI_RS23025 and STRVI_RS34590 and STRVI_RS19805 and STRVI_RS16955 and STRVI_RS28250 and STRVI_RS20965 and STRVI_RS20840 and STRVI_RS38955 and STRVI_RS15790 and STRVI_RS28280 and STRVI_RS15030. KEGG R00754.
- H2O + NAD + Acetaldehyde => NADH + Acetate + 2 H+ in the cytosol. Acetaldehyde:NAD+ oxidoreductase (EC 1.2.1.3, 1.2.1.5), encoded by STRVI_RS03885 and STRVI_RS03595 and STRVI_RS07465 and STRVI_RS22305 and STRVI_RS40245 and STRVI_RS00605 and STRVI_RS14195 and STRVI_RS20960 and STRVI_RS22155 and STRVI_RS27810 and STRVI_RS40925 and STRVI_RS30640 and STRVI_RS40250 and STRVI_RS34670 and STRVI_RS17750 and STRVI_RS19815 and STRVI_RS20765. KEGG R00710.
- ATP + CoA + Acetate <=> PPi + AMP + Acetyl-CoA + H+ in the cytosol. Acetate:CoA ligase (AMP-forming) (EC 6.2.1.1), encoded by STRVI_RS42470 and STRVI_RS28450 and STRVI_RS04190 and STRVI_RS10555. KEGG R00235.
- D-Glucose <=> beta-D-Glucose in the cytosol. D-glucose 1-epimerase (EC 5.1.3.3), encoded by STRVI_RS35395. KEGG R01602.